Organism: Musa acuminata
Source: MapMan bin assignment (PLAZA 5.0)

Genes assigned to this bin (1):
- Ma04_g31990

MapMan bin: RNA processing > RNA surveillance > exosome complex > associated co-factor activities > exoribonuclease (Dis3/RRP44)
Identifier: 16.4.1.2.2
Parent bin: RNA processing > RNA surveillance > exosome complex > associated co-factor activities
